Sphingolipid metabolism in Paracoccidioides lutzii

Class: Lipid metabolism. Proteins placed by automatic annotation (unreviewed entries).

Member: sphingolipid 4-desaturase (EC 1.14.19.17). Genes: PAAG_07567 (C1HAB3)
  an N-acylsphinganine + 2 Fe(II)-[cytochrome b5] + O2 + 2 H(+) = an N-acylsphing-4-enine + 2 Fe(III)-[cytochrome b5] + 2 H2O [RHEA:46544]
Other members. Genes: PAAG_03324 (C1GWV0), PAAG_04241 (C1H0E7)
